Zfyve28
Organism: Rattus norvegicus (translated from human by orthology)
Identifier: A0A8I5ZMR3

Regulation collected from pathway and interaction resources:
1. Map2k1 acts on Zfyve28 [dbPTM; PMID 19460345]
2. A0A0G2JSI8 regulates transcription of Zfyve28 [HTRIdb; PMID 20610535]
3. Foxp3 regulates transcription of Zfyve28 [HTRIdb; PMID 20554955]